A KEGG organism pathway
Organism: Caldicellulosiruptor obsidiansis (Prokaryotes > Bacteria > other Bacillota > Caldicellulosiruptor)
Genes are placed on KEGG's reference pathway by orthology. The organism may not use every step.

[Reactions]
  Ammonia => L-Glutamine. ATP + L-Glutamate + Ammonia <=> ADP + Orthophosphate + L-Glutamine (R00253, EC 6.3.1.2). Catalysed by glutamine synthetase: COB47_0599.
  L-Glutamate <=> Ammonia. L-Glutamate + NADP+ + H2O <=> 2-Oxoglutarate + Ammonia + NADPH + H+ (R00248, EC 1.4.1.13). Catalysed by glutamate synthase (NADPH) small chain: COB47_0600.
  L-Glutamine => L-Glutamate. 2 L-Glutamate + NADP+ <=> L-Glutamine + 2-Oxoglutarate + NADPH + H+ (R00114, EC 1.4.1.13). Catalysed by glutamate synthase (NADPH) small chain: COB47_0600.

This pathway is Nitrogen metabolism - Caldicellulosiruptor obsidiansis.
KEGG pathway cob00910
Class: Metabolism > Energy metabolism
